Organism: Bison bison bison. Proteins placed by automatic annotation (unreviewed entries).

Sub-pathway: succinyl-CoA from propanoyl-CoA
Step 1 of 3: propionyl-CoA carboxylase (EC 6.4.1.3). Genes: PCCA (A0A6P3GJW6)
  propanoyl-CoA + hydrogencarbonate + ATP = (S)-methylmalonyl-CoA + ADP + phosphate + H(+) [RHEA:23720]
  butanoyl-CoA + hydrogencarbonate + ATP = (2S)-ethylmalonyl-CoA + ADP + phosphate + H(+) [RHEA:59520]

Pathway: propanoyl-CoA degradation (metabolic intermediate metabolism) in Bison bison bison.
